Organism: Oryza meridionalis

Inferred computationally, by protein orthology, from the curated rice pathway; names of forms and residue numbers follow that pathway's proteins.

Steps in order:

Step 1: Activation of E2F:DP complex
DP:E2F:RBR => DP:E2F + phospho-OMERI08G16900
Takes place in: nucleoplasm
Catalysed by: Phospho-CDKA:CycD, cyclin-dependent protein serine/threonine kinase activity (EC 2.7.11.22)
Where:
  DP:E2F:RBR = complex of OMERI10G08380, E2F, OMERI08G16900
  E2F = any of OMERI02G19320, OMERI12G01820, OMERI04G00620
  DP:E2F = complex of OMERI10G08380, E2F
  phospho-OMERI08G16900: with phosphorylated residue
  Phospho-CDKA:CycD = complex of CycD, phospho-OMERI02G01110
  CycD = any of OMERI03G02720, OMERI09G10360
  phospho-OMERI02G01110: with phosphorylated residue

Members (sub-pathways included) (33): MCM7, OMERI01G09660, OMERI01G17610, OMERI01G24390, OMERI01G34710, OMERI01G35490, OMERI02G01110, OMERI02G19320, OMERI02G33940, OMERI02G36010, OMERI03G02720, OMERI03G08000, OMERI03G13170, OMERI03G31960, OMERI04G00620, OMERI04G03080, OMERI05G04210, OMERI05G17680, OMERI06G06700, OMERI06G25900, OMERI07G09300, OMERI07G13140, OMERI07G19430, OMERI08G16900, OMERI09G10360, OMERI09G13540, OMERI10G06480, OMERI10G08380, OMERI10G10800, OMERI11G11390, OMERI12G00570, OMERI12G01820, OMERI12G04810

Name of the pathway: G1/S transition
Plant Reactome R-OME-9640887

Parent pathway: Mitosis
Child pathways:
- Assembly of pre-replication complex (followed by: Activation of pre-replication complex)
- Activation of pre-replication complex